LAP3: predicted functional interactions
Reactome functional interaction network. Organism: Homo sapiens.

LAP3 has a predicted functional interaction (classifier score) with CTSB (0.90), SPPL3 (0.91).